KBase model GCF_000265525.1: Ubiquinone and other terpenoid-quinone biosynthesis
Organism: Thermococcus cleftensis
11 reactions and 3 genes.
The model file names no subsystems; reactions are grouped by the subsystem or pathway that their identifiers have in BiGG, VMH, KEGG or MetaCyc, so a group may be only a fragment of its pathway.

1. L-Tyrosine:2-oxoglutarate aminotransferase, EC 2.6.1.1, 2.6.1.5, 2.6.1.57
   2-Oxoglutarate + L-Tyrosine <=> L-Glutamate + p-hydroxyphenylpyruvate  (cytosol)
   Genes: (CL1_RS00615 and CL1_RS07605) or hisC [CL1_RS09400]

2. (1R,6R)-6-hydroxy-2-succinylcyclohexa-2,4-diene-1-carboxylate hydrolyase (2-succinylbenzoate-forming), EC 4.2.1.113
   SHCHC => H2O + Succinylbenzoate  (cytosol)

3. O-Succinylbenzoate:CoA ligase (AMP-forming), EC 6.2.1.26
   ATP + CoA + Succinylbenzoate => PPi + AMP + H+ + Succinylbenzoyl-CoA  (cytosol)

4. O-Succinylbenzoyl-CoA 1,4-dihydroxy-2-naphthoate-lyase, EC 4.1.3.36
   Succinylbenzoyl-CoA => CoA + 1-4-Dihydroxy-2-naphthoate  (cytosol)

5. rxn03397_c0, EC 2.1.1.201
   S-Adenosyl-L-methionine + 2-Octaprenyl-6-methoxy-1,4-benzoquinone => S-Adenosyl-homocysteine + H+ + 2-Octaprenyl-3-methyl-6-methoxy-1,4-benzoquinone  (cytosol)

6. 2-Octaprenyl-3-methyl-6-methoxy-1,4-benzoquinone ,NADPH2:oxygen oxidoreductase, EC 1.14.13.-
   NADPH + O2 + H+ + 2-Octaprenyl-3-methyl-6-methoxy-1,4-benzoquinone => H2O + NADP + 2-Octaprenyl-3-methyl-5-hydroxy-6-methoxy-1,4-benzoquinone  (cytosol)

7. 3-demethylubiquinone-9 3-o-methyltransferase, EC 2.1.1.64
   S-Adenosyl-L-methionine + 2-Octaprenyl-3-methyl-5-hydroxy-6-methoxy-1,4-benzoquinone => S-Adenosyl-homocysteine + H+ + Ubiquinone-8  (cytosol)

8. all-trans-octaprenyl-diphosphate:4-hydroxybenzoate 3-octaprenyltransferase, EC 2.5.1.-, 2.5.1.39
   4-Hydroxybenzoate + Farnesylfarnesylgeraniol => PPi + H+ + 3-Octaprenyl-4-hydroxybenzoate  (cytosol)

9. 3-octaprenyl-4-hydroxybenzoate carboxy-lyase, EC 4.1.1.-
   H+ + 3-Octaprenyl-4-hydroxybenzoate => CO2 + 2-Octaprenylphenol  (cytosol)

10. S-adenosyl-L-methionine:3-(all-trans-octaprenyl)benzene-1,2-diol 2-O-methyltransferase, EC 2.1.1.222
   S-Adenosyl-L-methionine + 2-Octaprenyl-6-hydroxyphenol => S-Adenosyl-homocysteine + H+ + 2-Octaprenyl-6-methoxyphenol  (cytosol)

11. Chorismate hydroxymutase, EC 5.4.4.2, 5.4.99.6
   Chorismate => Isochorismate  (cytosol)